Pathway: Sphingolipid metabolism - Anopheles coluzzii
KEGG pathway acoz00600
Organism: Anopheles coluzzii (Eukaryotes > Animals > Insects > Diptera)
Projected from a reference pathway through KEGG orthologs, so not all of it need apply to this organism.
Class: Metabolism > Lipid metabolism

## Sphingosine biosynthesis (module M00099, complete in this genome)
1) Palmitoyl-CoA => 3-Dehydrosphinganine. Palmitoyl-CoA + L-Serine <=> 3-Dehydrosphinganine + CoA + CO2 (R01281, EC 2.3.1.50). Catalysed by serine palmitoyltransferase: Spt-I (120958843), lace (120955920).
2) 3-Dehydrosphinganine => Sphinganine. Sphinganine + NADP+ <=> 3-Dehydrosphinganine + NADPH + H+ (R02978, EC 1.1.1.102). Catalysed by 3-dehydrosphinganine reductase: Kdsr (120947527).
3) Sphinganine => Dihydroceramide. Acyl-CoA + Sphinganine <=> CoA + Dihydroceramide (R06517, EC 2.3.1.291). Catalysed by sphingoid base N-palmitoyltransferase: 120953999.
4) Dihydroceramide => N-Acylsphingosine. Dihydroceramide + 2 Ferrocytochrome b5 + Oxygen + 2 H+ <=> N-Acylsphingosine + 2 Ferricytochrome b5 + 2 H2O (R06519, EC 1.14.19.17). Catalysed by sphingolipid 4-desaturase/C4-monooxygenase: 120955101, 120957684.
5) N-Acylsphingosine => Sphingosine. N-Acylsphingosine + H2O <=> Fatty acid + Sphingosine (R01494, EC 3.5.1.23). Catalysed by alkaline ceramidase: bwa (120957845); neutral ceramidase: CDase (120952123), 120949676.

## Further reactions
  N-Acylsphingosine => Glucosylceramide. UDP-glucose + N-Acylsphingosine <=> UDP + Glucosylceramide (R01497, EC 2.4.1.80). Catalysed by ceramide glucosyltransferase: GlcT (120958138).
  Sphingosine 1-phosphate => Ethanolamine phosphate. Sphingosine 1-phosphate <=> Ethanolamine phosphate + Hexadecenal (R06516, EC 4.1.2.27). Catalysed by sphinganine-1-phosphate aldolase: Sply (120949890).
  Dihydroceramide => Sphinganine. Dihydroceramide + H2O <=> Fatty acid + Sphinganine (R06518, EC 3.5.1.23). Catalysed by neutral ceramidase: CDase, 120949676.
  Sphinganine 1-phosphate => Ethanolamine phosphate. Sphinganine 1-phosphate <=> Ethanolamine phosphate + Hexadecanal (R02464, EC 4.1.2.27). Catalysed by sphinganine-1-phosphate aldolase: Sply.
  Sphinganine 1-phosphate => Sphinganine. Sphinganine 1-phosphate + H2O <=> Sphinganine + Orthophosphate (R06520, EC 3.1.3.4). Catalysed by phospholipid phosphatase: 120948239, 120955693; sphingosine-1-phosphate phosphatase 1: 120955901.
  Phytoceramide => Phytosphingosine. Phytoceramide + H2O <=> Fatty acid + Phytosphingosine (R06528, EC 3.5.1.23). Catalysed by neutral ceramidase: CDase, 120949676.
  N-Acylsphingosine => Ceramide 1-phosphate. ATP + N-Acylsphingosine <=> ADP + Ceramide 1-phosphate (R01495, EC 2.7.1.138). Catalysed by ceramide kinase: 120949238.
  Ceramide 1-phosphate => N-Acylsphingosine. Ceramide 1-phosphate + H2O <=> N-Acylsphingosine + Orthophosphate (R06522, EC 3.1.3.4). Catalysed by phospholipid phosphatase: 120948239, 120955693; sphingosine-1-phosphate phosphatase 1: 120955901.
  N-Acylsphingosine => Ceramide phosphoethanolamine. CDP-ethanolamine + N-Acylsphingosine <=> CMP + Ceramide phosphoethanolamine (R01503, EC 2.7.8.48). Catalysed by ceramide phosphoethanolamine synthase: Cpes (120959226).
  Sphingomyelin => N-Acylsphingosine. Sphingomyelin + H2O <=> N-Acylsphingosine + Choline phosphate (R02541, EC 3.1.4.12). Catalysed by sphingomyelin phosphodiesterase: 120951943, 120960135, 120955594, 120955875; sphingomyelin phosphodiesterase 2: nSMase (120955664); sphingomyelin phosphodiesterase 4: 120955545.
  N-Acylsphingosine <=> Sphingomyelin. N-Acylsphingosine + Phosphatidylcholine <=> Sphingomyelin + 1,2-Diacyl-sn-glycerol (R08969, EC 2.7.8.27). Catalysed by sphingomyelin synthase / ceramide phosphoethanolamine synthase / phosphatidylethanolamine phospholipase C: 120955126.
  N-Acylsphingosine => Ceramide phosphoethanolamine. Phosphatidylethanolamine + N-Acylsphingosine <=> Ceramide phosphoethanolamine + 1,2-Diacyl-sn-glycerol (R13541, EC 2.7.8.48). Catalysed by sphingomyelin synthase / ceramide phosphoethanolamine synthase / phosphatidylethanolamine phospholipase C: 120955126.
  Sphingosine => N-Acylsphingosine. Acyl-CoA + Sphingosine <=> CoA + N-Acylsphingosine (R01496, EC 2.3.1.291). Catalysed by sphingoid base N-palmitoyltransferase: 120953999.
  Glucosylceramide => N-Acylsphingosine. Glucosylceramide + H2O <=> D-Glucose + N-Acylsphingosine (R01498, EC 3.2.1.45). Catalysed by glucosylceramidase: 120949983; non-lysosomal glucosylceramidase: 120959714.
  Lactosylceramide => Glucosylceramide. Lactosylceramide + H2O <=> Glucosylceramide + D-Galactose (R03355, EC 3.2.1.23). Catalysed by beta-galactosidase: 120950311, 120950312, 120950313.
  Gangliotriaosylceramide-II3 sulfate => Lactosylceramide sulfate. Gangliotriaosylceramide-II3 sulfate + H2O <=> Lactosylceramide sulfate + N-Acetyl-D-galactosamine (R12963, EC 3.2.1.52). Catalysed by hexosaminidase: Hexo1 (120948676), 120948884, 120957380.
  Sphingosine 1-phosphate => Sphingosine. Sphingosine 1-phosphate + H2O <=> Sphingosine + Orthophosphate (R06521, EC 3.1.3.4). Catalysed by phospholipid phosphatase: 120948239, 120955693; sphingosine-1-phosphate phosphatase 1: 120955901.
  Globoside => alpha-D-Galactosyl-(1->4)-beta-D-galactosyl-(1->4)-beta-D-glucosyl-(1<->1)-ceramide. alpha-D-Galactosyl-(1->4)-beta-D-galactosyl-(1->4)-beta-D-glucosyl-(1<->1)-ceramide + N-Acetyl-D-galactosamine <=> Globoside + H2O (R04184, EC 3.2.1.52). Catalysed by hexosaminidase: Hexo1, 120948884, 120957380.
  D-Galactosyl-N-acetyl-D-galactosaminyl-(N-acetylneuraminyl)-D-galactosyl-D-glucosylceramide => N-Acetyl-D-galactosaminyl-(N-acetylneuraminyl)-D-galactosyl-D-glucosylceramide. D-Galactosyl-N-acetyl-D-galactosaminyl-(N-acetylneuraminyl)-D-galactosyl-D-glucosylceramide + H2O <=> N-Acetyl-D-galactosaminyl-(N-acetylneuraminyl)-D-galactosyl-D-glucosylceramide + D-Galactose (R04633, EC 3.2.1.23). Catalysed by beta-galactosidase: 120950311, 120950312, 120950313.
  N-Acetyl-D-galactosaminyl-(N-acetylneuraminyl)-D-galactosyl-D-glucosylceramide => GM3. N-Acetyl-D-galactosaminyl-(N-acetylneuraminyl)-D-galactosyl-D-glucosylceramide + H2O <=> GM3 + N-Acetyl-D-galactosamine (R04586, EC 3.2.1.52). Catalysed by hexosaminidase: Hexo1, 120948884, 120957380.
  GA1 => GA2. GA1 + H2O <=> GA2 + D-Galactose (R05112, EC 3.2.1.23). Catalysed by beta-galactosidase: 120950311, 120950312, 120950313.
  GA2 => Lactosylceramide. GA2 + H2O <=> Lactosylceramide + N-Acetyl-D-galactosamine (R03492, EC 3.2.1.52). Catalysed by hexosaminidase: Hexo1, 120948884, 120957380.
  D-Glucosylsphingosine => Sphingosine. D-Glucosylsphingosine + H2O <=> D-Glucose + Sphingosine (R13178, EC 3.2.1.45). Catalysed by glucosylceramidase: 120949983; non-lysosomal glucosylceramidase: 120959714.

## Other genes on the map
  120951349: uncharacterized protein LOC120951349 [K12383]
  Sap-r (120955465): uncharacterized protein LOC120955465 isoform X1 [K12382]

## Compounds on the reference map, across all species
L-Serine; Palmitoyl-CoA; N-Acylsphingosine; Sphingosine; Ethanolamine phosphate; Sphingomyelin; Sphinganine; Sphinganine 1-phosphate; Glucosylceramide; Lactosylceramide; Psychosine; Galactosylceramide; 3-Dehydrosphinganine; Ceramide 1-phosphate; D-Glucosylsphingosine; Globoside; Lactosylceramide sulfate; Sphingosyl-phosphocholine; GM3; alpha-D-Galactosyl-(1->4)-beta-D-galactosyl-(1->4)-beta-D-glucosyl-(1<->1)-ceramide; N-Acetyl-D-galactosaminyl-(N-acetylneuraminyl)-D-galactosyl-D-glucosylceramide; D-Galactosyl-N-acetyl-D-galactosaminyl-(N-acetylneuraminyl)-D-galactosyl-D-glucosylceramide; Ceramide 2-aminoethylphosphonate; Ceramide phosphoethanolamine; Sphingosine 1-phosphate; Sulfatide; Digalactosylceramide; Digalactosylceramide sulfate; GM4; GA2; GA1; Dihydroceramide; Phytosphingosine; Phytoceramide; Gangliotriaosylceramide-II3 sulfate

## Modules complete in this genome
  Sphingosine biosynthesis (M00099)
  Ceramide biosynthesis (M00094)

## Related pathways
  Glycine, serine and threonine metabolism; Glycosphingolipid biosynthesis - lacto and neolacto series; Glycosphingolipid biosynthesis - globo and isoglobo series; Glycosphingolipid biosynthesis - ganglio series
